Path2Models BMID000000140938: Fatty acid degradation
Organism: Paramecium tetraurelia strain d4-2
32 reactions and 23 genes.
The model assigns no subsystems; reactions are grouped by the KEGG pathway of their KEGG reaction, so a group may be only a fragment of its pathway. Arrows are two-way because the pipeline did not curate directions.

1. (S)-Hydroxydecanoyl-CoA hydro-lyase, EC 4.2.1.17, 4.2.1.74
   H2O + trans-dec-2-enoyl-CoA <=> (S)-3-hydroxydecanoyl-CoA  (intracellular)
   Genes: GSPATT00037598001

2. (S)-hydroxydecanoyl-CoA:NAD+ oxidoreductase, EC 1.1.1.211, 1.1.1.35
   H(+) + NADH(2-) + 3-oxodecanoyl-CoA <=> (S)-3-hydroxydecanoyl-CoA + NAD(+)  (intracellular)
   Genes: GSPATT00031585001

3. (S)-hydroxyoctanoyl-CoA:NAD+ oxidoreductase, EC 1.1.1.211, 1.1.1.35
   H(+) + NADH(2-) + 3-oxooctanoyl-CoA <=> (S)-3-hydroxyoctanoyl-CoA + NAD(+)  (intracellular)
   Genes: GSPATT00031585001

4. (S)-Hydroxyoctanoyl-CoA hydro-lyase, EC 4.2.1.17, 4.2.1.74
   H2O + trans-oct-2-enoyl-CoA <=> (S)-3-hydroxyoctanoyl-CoA  (intracellular)
   Genes: GSPATT00037598001

5. (S)-hydroxyhexanoyl-CoA:NAD+ oxidoreductase, EC 1.1.1.211, 1.1.1.35
   H(+) + NADH(2-) + 3-oxohexanoyl-CoA <=> (S)-3-hydroxyhexanoyl-CoA + NAD(+)  (intracellular)
   Genes: GSPATT00031585001

6. (S)-Hydroxyhexanoyl-CoA hydro-lyase, EC 4.2.1.-, 4.2.1.17, 4.2.1.74
   H2O + trans-hex-2-enoyl-CoA <=> (S)-3-hydroxyhexanoyl-CoA  (intracellular)
   Genes: GSPATT00037598001

7. (S)-3-Hydroxybutanoyl-CoA:NAD+ oxidoreductase, EC 1.1.1.157, 1.1.1.211, 1.1.1.35
   H(+) + NADH(2-) + acetoacetyl-CoA(4-) <=> (S)-3-hydroxybutanoyl-CoA(4-) + NAD(+)  (intracellular)
   Genes: GSPATT00031585001 or GSPATT00024383001

8. (S)-3-Hydroxybutanoyl-CoA hydro-lyase, EC 4.2.1.-, 4.2.1.116, 4.2.1.17, 4.2.1.55
   H2O + crotonoyl-CoA(4-) <=> (S)-3-hydroxybutanoyl-CoA(4-)  (intracellular)
   Genes: GSPATT00037598001

9. (S)-3-hydroxydodecanoyl-CoA:NAD+ oxidoreductase, EC 1.1.1.211, 1.1.1.35
   H(+) + NADH(2-) + 3-oxolauroyl-CoA <=> (S)-3-hydroxylauroyl-CoA + NAD(+)  (intracellular)
   Genes: GSPATT00031585001

10. (S)-3-Hydroxydodecanoyl-CoA hydro-lyase, EC 4.2.1.17, 4.2.1.74
   H2O + trans-dodec-2-enoyl-CoA(4-) <=> (S)-3-hydroxylauroyl-CoA  (intracellular)
   Genes: GSPATT00037598001

11. (S)-3-Hydroxytetradecanoyl-CoA:NAD+ oxidoreductase, EC 1.1.1.211, 1.1.1.35
   H(+) + NADH(2-) + 3-oxotetradecanoyl-CoA <=> (S)-3-hydroxytetradecanoyl-CoA + NAD(+)  (intracellular)
   Genes: GSPATT00031585001

12. (S)-3-Hydroxytetradecanoyl-CoA hydro-lyase, EC 4.2.1.17, 4.2.1.74
   H2O + trans-tetradec-2-enoyl-CoA <=> (S)-3-hydroxytetradecanoyl-CoA  (intracellular)
   Genes: GSPATT00037598001

13. Aldehyde:NAD+ oxidoreductase, EC 1.2.1.3, 1.2.1.5
   H2O + aldehyde + NAD(+) <=> 2 H(+) + NADH(2-) + fatty acid anion  (intracellular)
   Genes: GSPATT00002104001 or GSPATT00012439001

14. (S)-3-Hydroxyhexadecanoyl-CoA:NAD+ oxidoreductase, EC 1.1.1.211, 1.1.1.35
   H(+) + NADH(2-) + 3-oxopalmitoyl-CoA(4-) <=> NAD(+) + (S)-3-hydroxypalmitoyl-CoA  (intracellular)
   Genes: GSPATT00031585001

15. (S)-3-Hydroxyhexadecanoyl-CoA hydro-lyase, EC 4.2.1.17, 4.2.1.74
   H2O + (E)-hexadec-2-enoyl-CoA <=> (S)-3-hydroxypalmitoyl-CoA  (intracellular)
   Genes: GSPATT00037598001

16. cis,cis-3,6-Dodecadienoyl-CoA delta3-cis-delta2-trans-isomerase, EC 5.3.3.8
   trans,cis-Lauro-2,6-dienoyl-CoA <=> cis,cis-3,6-Dodecadienoyl-CoA  (intracellular)
   Genes: GSPATT00015150001 or GSPATT00037185001

17. butanoyl-CoA:acetyl-CoA C-butanoyltransferase, EC 2.3.1.155, 2.3.1.16, 2.3.1.9
   CoA + 3-oxohexanoyl-CoA <=> acetyl-CoA(4-) + butanoyl-CoA  (intracellular)
   Genes: GSPATT00026070001 or GSPATT00023999001

18. Hexanoyl-CoA:acetyl-CoA C-acyltransferase, EC 2.3.1.155, 2.3.1.16, 2.3.1.9
   CoA + 3-oxooctanoyl-CoA <=> acetyl-CoA(4-) + hexanoyl-CoA  (intracellular)
   Genes: GSPATT00023999001

19. Octanoyl-CoA:acetyl-CoA C-acyltransferase, EC 2.3.1.155, 2.3.1.16, 2.3.1.9
   CoA + 3-oxodecanoyl-CoA <=> acetyl-CoA(4-) + octanoyl-CoA(4-)  (intracellular)
   Genes: GSPATT00023999001

20. Decanoyl-CoA:acetyl-CoA C-acyltransferase, EC 2.3.1.155, 2.3.1.16, 2.3.1.9
   CoA + 3-oxolauroyl-CoA <=> acetyl-CoA(4-) + decanoyl-CoA  (intracellular)
   Genes: GSPATT00023999001

21. Lauroyl-CoA:acetyl-CoA C-acyltransferase, EC 2.3.1.155, 2.3.1.16, 2.3.1.9
   CoA + 3-oxotetradecanoyl-CoA <=> acetyl-CoA(4-) + lauroyl-CoA(4-)  (intracellular)
   Genes: GSPATT00023999001

22. myristoyl-CoA:acetylCoA C-myristoyltransferase, EC 2.3.1.155, 2.3.1.16, 2.3.1.9
   CoA + 3-oxopalmitoyl-CoA(4-) <=> acetyl-CoA(4-) + myristoyl-CoA(4-)  (intracellular)
   Genes: GSPATT00023999001

23. Acetyl-CoA:acetyl-CoA C-acetyltransferase, EC 2.3.1.16, 2.3.1.9
   CoA + acetoacetyl-CoA(4-) <=> 2 acetyl-CoA(4-)  (intracellular)
   Genes: GSPATT00026070001

24. Tetradecanoyl-CoA:(acceptor) 2,3-oxidoreductase, EC 1.3.3.6, 1.3.8.7, 1.3.8.8, 1.3.8.9, 1.3.99.-, 1.3.99.13, 1.3.99.3
   H(+) + myristoyl-CoA(4-) + FAD <=> H(+) + FADH2 + trans-tetradec-2-enoyl-CoA  (intracellular)
   Genes: GSPATT00008108001 or GSPATT00009871001 or GSPATT00012079001

25. Lauroyl-CoA:(acceptor) 2,3-oxidoreductase, EC 1.3.3.6, 1.3.8.7, 1.3.8.8, 1.3.99.-, 1.3.99.13, 1.3.99.3
   H(+) + lauroyl-CoA(4-) + FAD <=> H(+) + FADH2 + trans-dodec-2-enoyl-CoA(4-)  (intracellular)
   Genes: GSPATT00008108001 or GSPATT00009871001 or GSPATT00012079001

26. Decanoyl-CoA:(acceptor) 2,3-oxidoreductase, EC 1.3.3.6, 1.3.8.7, 1.3.8.8, 1.3.99.-, 1.3.99.13, 1.3.99.3
   H(+) + FADH2 + trans-dec-2-enoyl-CoA <=> H(+) + decanoyl-CoA + FAD  (intracellular)
   Genes: GSPATT00008108001 or GSPATT00009871001 or GSPATT00012079001

27. Octanoyl-CoA:oxygen 2-oxidoreductase, EC 1.3.3.6, 1.3.8.7, 1.3.8.8, 1.3.99.-, 1.3.99.13, 1.3.99.3
   H(+) + octanoyl-CoA(4-) + FAD <=> H(+) + FADH2 + trans-oct-2-enoyl-CoA  (intracellular)
   Genes: GSPATT00008108001 or GSPATT00009871001 or GSPATT00012079001

28. Hexanoyl-CoA:(acceptor) 2,3-oxidoreductase, EC 1.3.3.6, 1.3.8.1, 1.3.8.7, 1.3.8.8, 1.3.99.-, 1.3.99.13, 1.3.99.2, 1.3.99.3
   H(+) + FADH2 + trans-hex-2-enoyl-CoA <=> H(+) + hexanoyl-CoA + FAD  (intracellular)
   Genes: GSPATT00008108001 or GSPATT00009871001 or GSPATT00012079001

29. Butanoyl-CoA:oxygen 2-oxidoreductase, EC 1.3.3.6, 1.3.8.1, 1.3.8.7, 1.3.99.-, 1.3.99.2, 1.3.99.3
   H(+) + crotonoyl-CoA(4-) + FADH2 <=> H(+) + butanoyl-CoA + FAD  (intracellular)
   Genes: GSPATT00008108001 or GSPATT00009871001 or GSPATT00012079001

30. Glutaryl-CoA:(acceptor) 2,3-oxidoreductase (decarboxylating), EC 1.3.8.6, 1.3.99.7
   H(+) + CO(2) + crotonoyl-CoA(4-) + FADH2 <=> 2 H(+) + glutaryl-CoA(5-) + FAD  (intracellular)
   Genes: GSPATT00008387001 or GSPATT00021665001 or GSPATT00023352001 or GSPATT00024907001

31. Palmitate:CoA ligase (AMP-forming), EC 6.2.1.12, 6.2.1.3
   diphosphate(3-) + AMP + palmitoyl-CoA <=> palmitate + CoA + ATP  (intracellular)
   Genes: GSPATT00000791001 or GSPATT00005296001 or GSPATT00008458001 or GSPATT00009128001 or GSPATT00012964001 or GSPATT00015769001 or GSPATT00008973001

32. Palmitoyl-CoA:oxygen 2-oxidoreductase, EC 1.3.3.6, 1.3.8.7, 1.3.8.8, 1.3.8.9, 1.3.99.-, 1.3.99.13, 1.3.99.3
   H(+) + palmitoyl-CoA + FAD <=> H(+) + FADH2 + (E)-hexadec-2-enoyl-CoA  (intracellular)
   Genes: GSPATT00008108001 or GSPATT00009871001 or GSPATT00012079001